Exopolysaccharide biosynthesis - Natranaeroarchaeum sulfidigenes
KEGG pathway hara00543
Organism: Natranaeroarchaeum sulfidigenes (Prokaryotes > Archaea > Methanobacteriota > Natranaeroarchaeum)
The steps and any description are KEGG's general ones. This genome's genes are matched to them by orthology.
Class: Metabolism > Glycan biosynthesis and metabolism

Extracellular polysaccharides or exopolysaccharides (EPS) are diverse macromolecules synthesized by microorganisms and secreted into the surrounding environment. Major parts of biofilms for bacterial communities are formed by exopolysaccharides, such as colonic acid, alginate, Psl polysaccharide, poly-N-acetyl-glucosamine and vibrio polysaccharide. Other examples of EPSs include amylovoran and stewartan in plant-pathogenic bacteria, as well as industrially used xanthan.

Genes
* cysE (AArcS_0733): Serine acetyltransferase [K00640; EC 2.3.1.30]
